Organism: Capsella grandiflora
Source: CgrandifloraCyc enzyme list, placed on PMN pathways by enzyme name (computationally predicted pathway/genome database)

Steps:
1. ATP + acetyl-CoA + hydrogen carbonate => ADP + phosphate + malonyl-CoA + H+ (EC 6.4.1.2)
   enzyme: acetyl-CoA carboxylase, encoded by Cagra.2178s0005, Cagra.1914s0025, Cagra.1336s0008, Cagra.0090s0020, Cagra.1036s0002, Cagra.7247s0001, Cagra.7247s0002, Cagra.0434s0005, Cagra.4237s0003
2. malonyl-CoA + a soluble [acyl-carrier protein] => coenzyme A + a malonyl-[acp] (EC 2.3.1.39)
   enzyme: [acyl-carrier-protein] S-malonyltransferase, encoded by Cagra.4329s0003
   follows step 8, 7, 3
3. an acetyl-[acp] + a malonyl-[acp] + H+ => a soluble [acyl-carrier protein] + an acetoacetyl-[acp] + CO2 (EC 2.3.1.41, 2.3.1.179)
   no enzyme is linked to this step in the database
4. an acetoacetyl-[acp] + NADPH + H+ => a (3R)-3-hydroxybutanoyl-[acp] + NADP+ (EC 1.1.1.100)
   no enzyme is linked to this step in the database
5. a (3R)-3-hydroxybutanoyl-[acp] => H2O + a (2E)-but-2-enoyl-[acp] (EC 4.2.1.59)
   no enzyme is linked to this step in the database
6. a (2E)-but-2-enoyl-[acp] + NADPH + H+ => a butanoyl-[acp] + NADP+ (EC 1.3.1.39, 1.3.1.10)
   no enzyme is linked to this step in the database
7. a butanoyl-[acp] + a malonyl-[acp] + H+ => a 3-oxohexanoyl-[acp] + CO2 + a soluble [acyl-carrier protein] (EC 2.3.1.179, 2.3.1.41)
   no enzyme is linked to this step in the database
   follows step 2
8. a 3-oxohexanoyl-[acp] + 2 NADPH + 3 H+ + a malonyl-[acp] => a 3-oxooctanoyl-[acp] + 2 NADP+ + H2O + CO2 + a soluble [acyl-carrier protein]
   no enzyme is linked to this step in the database
   follows step 2
9. a 3-oxooctanoyl-[acp] + 2 NADPH + 2 H+ => an octanoyl-[acp] + 2 NADP+ + H2O
   no enzyme is linked to this step in the database

Genes (10): Cagra.2178s0005, Cagra.1914s0025, Cagra.1336s0008, Cagra.0090s0020, Cagra.1036s0002, Cagra.7247s0001, Cagra.7247s0002, Cagra.0434s0005, Cagra.4237s0003, Cagra.4329s0003

Pathway name: octanoyl-[acyl-carrier protein] biosynthesis (mitochondria, yeast)

Identifier: PWY-7388
Synonyms: octanoyl-ACP biosynthesis (mitochondria, yeast)
Pathway class: Fatty Acid Biosynthesis
Evidence in the reference record: computational
